Pentose phosphate pathway - Edwardsiella hoshinae
KEGG pathway eho00030
Organism: Edwardsiella hoshinae (Prokaryotes > Bacteria > Enterobacteria > Edwardsiella)
The steps and any description are KEGG's general ones. This genome's genes are matched to them by orthology.
Only part of this genome's gene assignments is listed here.
Class: Metabolism > Carbohydrate metabolism

Pentose phosphate pathway (Pentose phosphate cycle) (module M00004, complete in this genome)
(1) beta-D-Glucose 6-phosphate => D-Glucono-1,5-lactone 6-phosphate. beta-D-Glucose 6-phosphate + NADP+ <=> D-Glucono-1,5-lactone 6-phosphate + NADPH + H+ (R02736, EC 1.1.1.363, 1.1.1.49). Catalysed by glucose-6-phosphate 1-dehydrogenase: A9798_09755. Alternatively: beta-D-Glucose 6-phosphate + NAD+ <=> D-Glucono-1,5-lactone 6-phosphate + NADH + H+ (R10907, EC 1.1.1.363). Catalysed by glucose-6-phosphate 1-dehydrogenase: A9798_09755.
(2) D-Glucono-1,5-lactone 6-phosphate => 6-Phospho-D-gluconate. D-Glucono-1,5-lactone 6-phosphate + H2O <=> 6-Phospho-D-gluconate (R02035, EC 3.1.1.31). Catalysed by 6-phosphogluconolactonase: A9798_09750.
(3) 6-Phospho-D-gluconate => D-Ribulose 5-phosphate. 6-Phospho-D-gluconate + NADP+ <=> D-Ribulose 5-phosphate + CO2 + NADPH + H+ (R01528, EC 1.1.1.44). Catalysed by 6-phosphogluconate dehydrogenase: A9798_10675. Alternatively: 6-Phospho-D-gluconate + NAD+ <=> D-Ribulose 5-phosphate + CO2 + NADH + H+ (R10221, EC 1.1.1.343). Catalysed by 6-phosphogluconate dehydrogenase: A9798_10675.
(4) D-Ribulose 5-phosphate <=> D-Xylulose 5-phosphate (R01529, EC 5.1.3.1). Catalysed by ribulose-phosphate 3-epimerase: A9798_01115.
(5) From the product of step 3: D-Ribulose 5-phosphate <=> D-Ribose 5-phosphate. D-Ribose 5-phosphate <=> D-Ribulose 5-phosphate (R01056, EC 5.3.1.6). Catalysed by ribose 5-phosphate isomerase A: A9798_02425.
(6) D-Ribose 5-phosphate + D-Xylulose 5-phosphate <=> Sedoheptulose 7-phosphate + D-Glyceraldehyde 3-phosphate. Sedoheptulose 7-phosphate + D-Glyceraldehyde 3-phosphate <=> D-Ribose 5-phosphate + D-Xylulose 5-phosphate (R01641, EC 2.2.1.1). Catalysed by transketolase: A9798_02385.
(7) Sedoheptulose 7-phosphate + D-Glyceraldehyde 3-phosphate <=> D-Erythrose 4-phosphate + D-Fructose 6-phosphate (R08575, EC 2.2.1.2). Catalysed by transaldolase: A9798_13630.
(8) D-Erythrose 4-phosphate + D-Xylulose 5-phosphate <=> D-Fructose 6-phosphate + D-Glyceraldehyde 3-phosphate. D-Fructose 6-phosphate + D-Glyceraldehyde 3-phosphate <=> D-Erythrose 4-phosphate + D-Xylulose 5-phosphate (R01067, EC 2.2.1.1). Catalysed by transketolase: A9798_02385.
(9) D-Fructose 6-phosphate <=> alpha-D-Glucose 6-phosphate. alpha-D-Glucose 6-phosphate <=> D-Fructose 6-phosphate (R13199, EC 5.3.1.9). Catalysed by glucose-6-phosphate isomerase: A9798_15765.
(10) alpha-D-Glucose 6-phosphate <=> beta-D-Glucose 6-phosphate (R02739, EC 5.3.1.9). Catalysed by glucose-6-phosphate isomerase: A9798_15765.

Entner-Doudoroff pathway, glucose-6P => glyceraldehyde-3P + pyruvate (module M00008, complete in this genome)
(1) beta-D-Glucose 6-phosphate => D-Glucono-1,5-lactone 6-phosphate. Reaction R02736 (A9798_09755), as in step 1 of module M00004.
(2) D-Glucono-1,5-lactone 6-phosphate => 6-Phospho-D-gluconate. Reaction R02035 (A9798_09750), as in step 2 of module M00004.
(3) 6-Phospho-D-gluconate => 2-Dehydro-3-deoxy-6-phospho-D-gluconate. 6-Phospho-D-gluconate <=> 2-Dehydro-3-deoxy-6-phospho-D-gluconate + H2O (R02036, EC 4.2.1.12). Catalysed by phosphogluconate dehydratase: A9798_09745.
(4) 2-Dehydro-3-deoxy-6-phospho-D-gluconate <=> D-Glyceraldehyde 3-phosphate + Pyruvate (R05605, EC 4.1.2.14). Catalysed by 2-dehydro-3-deoxyphosphogluconate aldolase / (4S)-4-hydroxy-2-oxoglutarate aldolase: A9798_09740.

Formaldehyde assimilation, ribulose monophosphate pathway (module M00345, partly present)
(1) D-Ribulose 5-phosphate + Formaldehyde <=> D-arabino-Hex-3-ulose 6-phosphate. Reaction R05338.
(2) D-arabino-Hex-3-ulose 6-phosphate <=> D-Fructose 6-phosphate. Reaction R05339.
(3) D-Fructose 6-phosphate => D-Fructose 1,6-bisphosphate. ATP + D-Fructose 6-phosphate <=> ADP + D-Fructose 1,6-bisphosphate (R00756, EC 2.7.1.11). Catalysed by 6-phosphofructokinase 1: A9798_00240; 6-phosphofructokinase 2: A9798_08595.
(4) D-Fructose 1,6-bisphosphate <=> D-Glyceraldehyde 3-phosphate. D-Fructose 1,6-bisphosphate <=> Glycerone phosphate + D-Glyceraldehyde 3-phosphate (R01068, EC 4.1.2.13). Catalysed by fructose-bisphosphate aldolase, class II: A9798_02400.

Further reactions
- D-Ribose 5-phosphate <=> 5-Phospho-alpha-D-ribose 1-diphosphate. ATP + D-Ribose 5-phosphate <=> AMP + 5-Phospho-alpha-D-ribose 1-diphosphate (R01049, EC 2.7.6.1). Catalysed by ribose-phosphate pyrophosphokinase: A9798_09985.
- 2-Dehydro-3-deoxy-D-gluconate => 2-Dehydro-3-deoxy-6-phospho-D-gluconate. ATP + 2-Dehydro-3-deoxy-D-gluconate <=> ADP + 2-Dehydro-3-deoxy-6-phospho-D-gluconate (R01541, EC 2.7.1.45). Catalysed by 2-dehydro-3-deoxygluconokinase: A9798_00575.
- D-Fructose 1,6-bisphosphate => D-Fructose 6-phosphate. D-Fructose 1,6-bisphosphate + H2O <=> D-Fructose 6-phosphate + Orthophosphate (R00762, EC 3.1.3.11). Catalysed by fructose-1,6-bisphosphatase II: A9798_00275; fructose-1,6-bisphosphatase I: A9798_14770.
- alpha-D-Glucose 6-phosphate <=> beta-D-Fructose 6-phosphate (R02740, EC 5.3.1.9). Catalysed by glucose-6-phosphate isomerase: A9798_15765.
- D-Gluconic acid => 6-Phospho-D-gluconate. ATP + D-Gluconic acid <=> ADP + 6-Phospho-D-gluconate (R01737, EC 2.7.1.12). Catalysed by gluconokinase: gntK (A9798_16145).
- D-Glucono-1,5-lactone => D-Gluconic acid. D-Glucono-1,5-lactone + H2O <=> D-Gluconic acid (R01519, EC 3.1.1.17). Catalysed by gluconolactonase: A9798_02095.
- D-Ribose <=> D-Ribose 5-phosphate. ATP + D-Ribose <=> ADP + D-Ribose 5-phosphate (R01051, EC 2.7.1.15). Catalysed by ribokinase: A9798_16815.
- alpha-D-Ribose 1-phosphate <=> D-Ribose 5-phosphate (R01057, EC 5.4.2.2, 5.4.2.7). Catalysed by phosphoglucomutase: A9798_04270; phosphopentomutase: A9798_14060.
- 2-Deoxy-D-ribose 1-phosphate <=> 2-Deoxy-D-ribose 5-phosphate (R02749, EC 5.4.2.7). Catalysed by phosphopentomutase: A9798_14060.
- 2-Deoxy-D-ribose 5-phosphate <=> D-Glyceraldehyde 3-phosphate. 2-Deoxy-D-ribose 5-phosphate <=> D-Glyceraldehyde 3-phosphate + Acetaldehyde (R01066, EC 4.1.2.4). Catalysed by deoxyribose-phosphate aldolase: A9798_14070.
- Deoxyribose <=> 2-Deoxy-D-ribose 5-phosphate. 2-Deoxy-D-ribose 5-phosphate + ADP <=> Deoxyribose + ATP (R02750, EC 2.7.1.15, 2.7.1.229). Catalysed by ribokinase: A9798_16815; deoxyribokinase: A9798_07210.

Modules complete in this genome
- Glucuronate degradation, glucuronate => pyruvate + glyceraldehyde-3P (M00061)
- Pentose phosphate pathway (Pentose phosphate cycle) (M00004)
- PRPP biosynthesis, ribose-5P => PRPP (M00005)
- Pentose phosphate pathway, oxidative phase, glucose-6P => ribulose-5P (M00006)
- Pentose phosphate pathway, non-oxidative phase, fructose-6P => ribose-5P (M00007)
- Entner-Doudoroff pathway, glucose-6P => glyceraldehyde-3P + pyruvate (M00008)
- Galacturonate degradation, bacteria, galacturonate => pyruvate + glyceraldehyde-3P (M00631)
